# Nucleotide excision repair - Ictidomys tridecemlineatus (thirteen-lined ground squirrel)
KEGG pathway iti03420
Organism: Ictidomys tridecemlineatus (thirteen-lined ground squirrel) (Eukaryotes > Animals > Mammals > Rodents)
Projected from a reference pathway through KEGG orthologs, so not all of it need apply to this organism.
Class: Genetic Information Processing > Replication and repair

Genes:
- Cdk7 (101960248): cyclin-dependent kinase 7 isoform X1 [K02202; EC 2.7.11.22, 2.7.11.23]
- Pole (101957082): DNA polymerase epsilon catalytic subunit A isoform X1 [K02324; EC 2.7.7.7]
- Pole2 (101959256): DNA polymerase epsilon subunit 2 isoform X1 [K02325; EC 2.7.7.7]
- Pole3 (101960202): DNA polymerase epsilon subunit 3 [K02326; EC 2.7.7.7]
- Pold1 (101972552): DNA polymerase delta catalytic subunit isoform X1 [K02327; EC 2.7.7.7]
- Pold2 (101957962): DNA polymerase delta subunit 2 [K02328]
- Polr2a (101977203): DNA-directed RNA polymerase II subunit RPB1 [K03006; EC 2.7.7.6]
- Polr2l (101966430): DNA-directed RNA polymerases I, II, and III subunit RPABC5 [K03007]
- Polr2j (101963336): DNA-directed RNA polymerase II subunit RPB11 [K03008]
- Polr2k (101969418): DNA-directed RNA polymerases I, II, and III subunit RPABC4 [K03009]
- 110598473: DNA-directed RNA polymerases I, II, and III subunit RPABC4 [K03009]
- Polr2b (101963581): DNA-directed RNA polymerase II subunit RPB2 [K03010; EC 2.7.7.6]
- 101970146: DNA-directed RNA polymerase II subunit RPB2 [K03010; EC 2.7.7.6]
- Polr2c (101957482): DNA-directed RNA polymerase II subunit RPB3 [K03011]
- Polr2d (101965283): DNA-directed RNA polymerase II subunit RPB4 [K03012]
- 101974127: DNA-directed RNA polymerase II subunit RPB4 [K03012]
- Polr2e (101974574): DNA-directed RNA polymerases I, II, and III subunit RPABC1 [K03013]
- Polr2f (101969375): DNA-directed RNA polymerases I, II, and III subunit RPABC2 [K03014]
- Polr2g (101961644): DNA-directed RNA polymerase II subunit RPB7 [K03015]
- Polr2h (101957157): DNA-directed RNA polymerases I, II, and III subunit RPABC3 [K03016]
- Polr2i (101964736): DNA-directed RNA polymerase II subunit RPB9 [K03017]
- Gtf2h1 (101964004): transcription initiation factor TFIIH subunit 1 [K03141]
- Gtf2h2c (101957203): transcription initiation factor TFIIH subunit 2 [K03142]
- Gtf2h3 (101972114): transcription initiation factor TFIIH subunit 3 [K03143]
- Gtf2h4 (101967928): transcription initiation factor TFIIH subunit 4 [K03144]
- Pold3 (101978380): DNA polymerase delta subunit 3 isoform X3 [K03504]
- Pold4 (101972027): DNA polymerase delta subunit 4 [K03505]
- Pole4 (101973826): DNA polymerase epsilon subunit 4 [K03506; EC 2.7.7.7]
- Rbx1 (101957126): E3 ubiquitin-protein ligase RBX1 isoform X2 [K03868; EC 2.3.2.32]
- 101970285: E3 ubiquitin-protein ligase RBX1 [K03868; EC 2.3.2.32]
- Pcna (101958365): proliferating cell nuclear antigen [K04802]
- Ccnh (101961577): cyclin-H isoform X1 [K06634]
- Rpa1 (101975784): replication protein A 70 kDa DNA-binding subunit [K07466]
- Ddb2 (101976741): DNA damage-binding protein 2 isoform X2 [K10140]
- Ercc8 (101975941): DNA excision repair protein ERCC-8 isoform X1 [K10570]
- Cul4a (101954858): cullin-4A isoform X1 [K10609]
- Cul4b (101976875): cullin-4B isoform X4 [K10609]
- Ddb1 (101975137): DNA damage-binding protein 1 [K10610]
- Rpa2 (101964997): replication protein A 32 kDa subunit isoform X1 [K10739]
- Rpa3 (101970759): replication protein A 14 kDa subunit [K10740]
- Lig1 (101969141): DNA ligase 1 isoform X1 [K10747; EC 6.5.1.1, 6.5.1.6, 6.5.1.7]
- Rfc1 (101957397): replication factor C subunit 1 isoform X2 [K10754]
- Rfc2 (101969208): replication factor C subunit 2 isoform X2 [K10755]
- Rfc4 (101971824): replication factor C subunit 4 [K10755]
- 101974971: replication factor C subunit 2/4 [K10755]
- Rfc3 (101968381): replication factor C subunit 3 [K10756]
- Rfc5 (101970072): replication factor C subunit 5 isoform X1 [K10756]
- Xpc (101968757): xeroderma pigmentosum group C-complementing protein [K10838]
- Rad23a (101962893): UV excision repair protein RAD23 [K10839]
- Rad23b (101974770): UV excision repair protein RAD23 [K10839]
- Cetn2 (101964430): centrin-2 [K10840]
- Ercc6 (101961022): DNA excision repair protein ERCC-6 [K10841]
- Mnat1 (101969455): CDK-activating kinase assembly factor MAT1 [K10842]
- Ercc3 (101969809): DNA excision repair protein ERCC-3 [K10843; EC 5.6.2.4]
- Ercc2 (101971864): DNA excision repair protein ERCC-2 [K10844; EC 5.6.2.3]
- Gtf2h5 (101959313): TFIIH basal transcription factor complex TTD-A subunit [K10845]
- Ercc5 (101968680): DNA excision repair protein ERCC-5 [K10846]
- Xpa (101968731): DNA-repair protein complementing XP-A cells [K10847]
- Ercc4 (101959332): DNA excision repair protein ERCC-4 [K10848; EC 3.1.-.-]
- Ercc1 (101972429): DNA excision repair protein ERCC-1 [K10849]
- 101961977: DNA-directed RNA polymerase II subunit GRINL1A [K21987]
- Polr2m (110598247): DNA-directed RNA polymerase II subunit GRINL1A [K21987]
- Uvssa (101975459): UV-stimulated scaffold protein A [K23720]
